Organism: Paenimyroides baculatum. Proteins placed by automatic annotation (unreviewed entries).

Member: N-acetylmuramic acid 6-phosphate etherase (EC 4.2.1.126). Genes: murQ (F0460_13715, A0A5M6CAP8)
  N-acetyl-D-muramate 6-phosphate + H2O = N-acetyl-D-glucosamine 6-phosphate + (R)-lactate [RHEA:26410]

Pathway: N-acetylmuramate degradation (amino-sugar metabolism) in Paenimyroides baculatum.
